Organism: Brassica oleracea
Source: MapMan bin assignment (PLAZA 5.0)

Transcription factor (2):
BolC8t51135H, BolC6t37845H

Regulatory factor (3):
BolC7t41045H, BolC1t00353H, BolC7t46532H

Regulatory factor (1):
BolC9t54660H

E3 ubiquitin protein ligase (4):
BolC3t12612H, BolC3t14881H, BolC4t22555H, BolC4t22556H

MapMan bin: Cell cycle organisation > germline development > male germ cell division
Identifier: 13.7.1
Parent bin: Cell cycle organisation > germline development
Child terms with annotated genes: Cell cycle organisation > germline development > male germ cell division > transcription factor (DUO1) (2); Cell cycle organisation > germline development > male germ cell division > regulatory factor (DAZ) (3); Cell cycle organisation > germline development > male germ cell division > regulatory factor (DUO3) (1); Cell cycle organisation > germline development > male germ cell division > E3 ubiquitin protein ligase (APD) (4)
